RIG-I-like receptor signaling pathway - Micropterus salmoides (largemouth bass)
KEGG pathway msam04622
Organism: Micropterus salmoides (largemouth bass) (Eukaryotes > Animals > Fishes > other Teleostei)
Projected from a reference pathway through KEGG orthologs, so not all of it need apply to this organism.
Class: Organismal Systems > Immune system

Specific families of pattern recognition receptors are responsible for detecting viral pathogens and generating innate immune responses. Non-self RNA appearing in a cell as a result of intracellular viral replication is recognized by a family of cytosolic RNA helicases termed RIG-I-like receptors (RLRs). The RLR proteins include RIG-I, MDA5, and LGP2 and are expressed in both immune and nonimmune cells. Upon recognition of viral nucleic acids, RLRs recruit specific intracellular adaptor proteins to initiate signaling pathways that lead to the synthesis of type I interferon and other inflammatory cytokines, which are important for eliminating viruses.

## Interactions and regulation (reference wiring, genes placed by orthology)
- Key: -> activation, -| inhibition, => induced expression, =| repressed expression, --- binding, -+- dissociation, ..> indirect effect, -/- lost interaction, ... state change.
- atg5 --- mavs
- mavs --- 119894590 [TRAF3]/119910771 [TRAF3]; tradd; traf2b/119892126 [TRAF2]/119914658 [TRAF2]; traf6
- tradd --- 119894590 [TRAF3]/119910771 [TRAF3]; tank; the complex of fadd + ripk1l
- 119894590 [TRAF3]/119910771 [TRAF3] --- tank
- traf2b/119892126 [TRAF2]/119914658 [TRAF2] -> map3k7/119911008 [MAP3K7]
- map3k7/119911008 [MAP3K7] -> nfkb1/rela; mapk14b group (mapk14b, mapk14a, mapk13, mapk12a, mapk11, zgc:171775, 119918532 [P38]) (indirect effect)
- nfkb1/rela => 119884992 [IFNA] group (119884992 [IFNA], 119884993 [IFNA], 119884994 [IFNA], 119916205 [IFNA], 119916217 [IFNA], 119916225 [IFNA], 119916231 [IFNA], 119916538 [IFNA], 119917542 [IFNA]); cxcl19 group (cxcl19, 119887768 [IL8], 119899104 [IL8], 119899106 [IL8], 119912333 [IL8]); tnfa/119897144 [TNF]; il12a group (il12a, il12ba, il12bb, 119902142 [IL12A], 119882122 [IL12B], 119888093 [IL12B], 119892504 [IL12B])
- sting1 --- mavs
- sike1 -| ikbke
- ddx3xb/ddx3xa --- tbk1
- pin1 --- irf3
- irf3 => 119884992 [IFNA] group
- adar -| RNA
- dhx58 -> ifih1
- ifih1 -> mavs
- tkfc -| ifih1
- znfx1 -> mavs
- nlrx1 -| mavs
- otud5a -| 119894590 [TRAF3]/119910771 [TRAF3]
- the complex of tank + azi2 + tbkbp1 -> 119905773 [IKBKG]/119919380 [IKBKG]
- the complex of ikbke + tbk1 + 119905773 [IKBKG]/119919380 [IKBKG] -> irf3; irf7 (phosphorylation)
- irf7 => 119884992 [IFNA] group
- fadd -> casp10 group (casp10, 119902446 [CASP8], 119902447 [CASP8], 119902448 [CASP8])
- casp10 group -> the complex of 119915458 [IKBKA]/119917364 [IKBKA] + ikbkb + 119905773 [IKBKG]/119919380 [IKBKG] (indirect effect)
- ikbkb -> nfkbiaa/nfkbiab (phosphorylation)
- nfkbiaa/nfkbiab -+- nfkb1/rela

## Genes
- 119882122: interleukin 12B [K05425]
- nlrx1 (119882802): NLR family member X1 isoform X1 [K12653]
- il12a (119883275): interleukin-12 subunit alpha [K05406]
- 119884992: interferon alpha [K05414]
- 119884993: interferon alpha [K05414]
- 119884994: interferon alpha [K05414]
- cyld2 (119885770): ubiquitin carboxyl-terminal hydrolase CYLD isoform X1 [K08601; EC 3.4.19.12]
- mapk14b (119886184): mitogen-activated protein kinase 14B isoform X1 [K04441; EC 2.7.11.24]
- ikbke (119886536): inhibitor of nuclear factor kappa-B kinase subunit epsilon [K07211; EC 2.7.11.10]
- znfx1 (119886556): LOW QUALITY PROTEIN: NFX1-type zinc finger-containing protein 1 [K27391]
- 119887768: interleukin 8 [K10030]
- 119888093: interleukin 12B [K05425]
- il12ba (119888129): interleukin 12Ba isoform X1 [K05425]
- sting1 (119888294): stimulator of interferon genes protein isoform X1 [K12654]
- mapk9 (119888580): mitogen-activated protein kinase 9 isoform X1 [K04440; EC 2.7.11.24]
- nfkb1 (119888973): nuclear factor NF-kappa-B p105 subunit isoform X1 [K02580]
- traf6 (119889757): TNF receptor-associated factor 6 [K03175; EC 2.3.2.27]
- tradd (119890025): tumor necrosis factor receptor type 1-associated DEATH domain protein [K03171]
- cyld (119890045): ubiquitin carboxyl-terminal hydrolase CYLD isoform X1 [K08601; EC 3.4.19.12]
- fadd (119890367): protein FADD [K02373]
- ikbkb (119891193): inhibitor of nuclear factor kappa-B kinase subunit beta isoform X1 [K07209; EC 2.7.11.10]
- zgc:171775 (119891584): STKc_p38 domain-containing protein [K04441; EC 2.7.11.24]
- 119892126: TNF receptor-associated factor 2-like isoform X1 [K03173; EC 2.3.2.27]
- dhx58 (119892374): probable ATP-dependent RNA helicase DHX58 [K12649; EC 5.6.2.6]
- 119892504: interleukin 12B [K05425]
- irf7 (119894137): interferon regulatory factor 7 [K09447]
- 119894590: TNF receptor-associated factor 3 [K03174]
- il12bb (119895157): interleukin-12 subunit beta [K05425]
- tbk1 (119895285): serine/threonine-protein kinase TBK1 isoform X1 [K05410; EC 2.7.11.10]
- atg5 (119897008): autophagy protein 5 [K08339]
- 119897144: tumor necrosis factor superfamily, member 2 [K03156]
- adar (119897576): double-stranded RNA-specific adenosine deaminase [K12968; EC 3.5.4.37]
- azi2 (119897909): 5-azacytidine-induced protein 2 [K12651]
- pin1 (119898707): peptidyl-prolyl cis-trans isomerase NIMA-interacting 1 [K09578; EC 5.2.1.8]
- 119899104: interleukin 8 [K10030]
- 119899106: interleukin 8 [K10030]
- trim25 (119899731): E3 ubiquitin/ISG15 ligase TRIM25 isoform X1 [K10652; EC 2.3.2.27]
- cyldl (119900248): ubiquitin carboxyl-terminal hydrolase CYLD isoform X1 [K08601; EC 3.4.19.12]
- trim25l (119901843): E3 ubiquitin/ISG15 ligase TRIM25 [K10652; EC 2.3.2.27]
- ripk1l (119902043): receptor-interacting serine/threonine-protein kinase 1 isoform X1 [K02861; EC 2.7.11.1]
- 119902142: interleukin 12A [K05406]
- 119902446: caspase-8-like [K04398; EC 3.4.22.61]
- 119902447: caspase-8-like [K04398; EC 3.4.22.61]
- 119902448: caspase-8-like [K04398; EC 3.4.22.61]
- ddx3xb (119903315): DEAD-box helicase 3 X-linked b isoform X1 [K11594; EC 5.6.2.7]
- tank (119904047): TRAF family member-associated NF-kappa-B activator [K12650]
- ifih1 (119904054): interferon-induced helicase C domain-containing protein 1 [K12647; EC 5.6.2.6]
- casp10 (119904125): caspase-8 [K04398; EC 3.4.22.61]
- ddx3xa (119904607): DEAD-box helicase 3 X-linked a isoform X1 [K11594; EC 5.6.2.7]
- otud5a (119905534): OTU domain-containing protein 5-A isoform X1 [K12655; EC 3.4.19.12]
- mapk14a (119905572): mitogen-activated protein kinase 14A isoform X1 [K04441; EC 2.7.11.24]
- 119905773: NF-kappa-B essential modulator-like [K07210]
- mapk13 (119906000): mitogen-activated protein kinase 13 [K04441; EC 2.7.11.24]
- sike1 (119906016): suppressor of IKBKE 1 [K12656]
- tnfa (119906688): tumor necrosis factor a (TNF superfamily, member 2) [K03156]
- map3k7 (119908660): mitogen-activated protein kinase kinase kinase 7 isoform X1 [K04427; EC 2.7.11.25]
- nfkbiaa (119908908): nuclear factor of kappa light polypeptide gene enhancer in B-cells inhibitor, alpha a [K04734]
- mavs (119909963): mitochondrial antiviral-signaling protein isoform X1 [K12648]
- nfkbiab (119910732): nuclear factor of kappa light polypeptide gene enhancer in B-cells inhibitor, alpha b [K04734]
- 119910771: TNF receptor-associated factor 3 [K03174]
- 119911008: mitogen-activated protein kinase kinase kinase 7-like [K04427; EC 2.7.11.25]
- cxcl19 (119911295): C-X-C motif chemokine 19 [K10030]
- rela (119911844): transcription factor p65 isoform X1 [K04735]
- cyld3 (119912113): ubiquitin carboxyl-terminal hydrolase CYLD [K08601; EC 3.4.19.12]
- 119912333: interleukin 8 [K10030]
- tkfc (119913162): triokinase/FMN cyclase [K00863; EC 2.7.1.28, 2.7.1.29, 4.6.1.15]
- 119914658: TNF receptor-associated factor 2-like [K03173; EC 2.3.2.27]
- traf2b (119914703): TNF receptor-associated factor 2 [K03173; EC 2.3.2.27]
- mapk10 (119915031): mitogen-activated protein kinase 10 isoform X1 [K04440; EC 2.7.11.24]
- mapk12a (119915355): mitogen-activated protein kinase 12 [K04441; EC 2.7.11.24]
- 119915458: inhibitor of nuclear factor kappa-B kinase subunit alpha-like isoform X1 [K04467; EC 2.7.11.10]
- mapk8b (119915573): mitogen-activated protein kinase 8 isoform X1 [K04440; EC 2.7.11.24]
- irf3 (119915748): interferon regulatory factor 3 isoform X1 [K05411]
- 119916205: interferon alpha [K05414]
- 119916217: interferon alpha [K05414]
- 119916225: interferon alpha [K05414]
- 119916231: interferon alpha [K05414]
- tbkbp1 (119916397): TANK-binding kinase 1-binding protein 1 [K12652]
- 119916538: interferon alpha [K05414]
- mapk8a (119917030): mitogen-activated protein kinase 8 isoform X1 [K04440; EC 2.7.11.24]
- 119917364: inhibitor of nuclear factor kappa-B kinase subunit alpha-like isoform X1 [K04467; EC 2.7.11.10]
- 119917542: interferon alpha [K05414]
- mapk11 (119918284): mitogen-activated protein kinase 11 [K04441; EC 2.7.11.24]
- 119918532: mitogen-activated protein kinase 12-like isoform X1 [K04441; EC 2.7.11.24]
- 119919380: NF-kappa-B essential modulator-like [K07210]

## Compounds on the reference map, across all species
RNA

## Related pathways
- MAPK signaling pathway; Ubiquitin mediated proteolysis; Apoptosis
